Arginine biosynthesis in Turicimonas muris YL45

Genome GCF_016696765.1 (Betaproteobacteria); 11 of 12 orthologous groups present.

- ArgA, N-acetylglutamate synthase (COG1246; EC 2.3.1.1): I5Q81_RS11840 (WP_084081433.1, 453 aa)
  L-glutamate + acetyl-CoA = N-acetyl-L-glutamate + CoA + H(+)
- ArgJ, Glutamate N-acetyltransferase (ornithine transacetylase) (COG1364; EC 2.3.1.1;EC 2.3.1.35): I5Q81_RS07905 (WP_066595129.1, 409 aa)
  L-glutamate + acetyl-CoA = N-acetyl-L-glutamate + CoA + H(+); N(2)-acetyl-L-ornithine + L-glutamate = N-acetyl-L-glutamate + L-ornithine
- ArgB, N-acetylglutamate kinase (COG0548; EC 2.7.2.8): I5Q81_RS05385 (WP_066594303.1, 298 aa), I5Q81_RS11840 (WP_084081433.1, 453 aa)
  N-acetyl-L-glutamate + ATP = N-acetyl-L-glutamyl 5-phosphate + ADP
- ArgC, N-acetyl-gamma-glutamylphosphate reductase (COG0002; EC 1.2.1.38): I5Q81_RS08280 (WP_066595260.1, 352 aa)
  N-acetyl-L-glutamate 5-semialdehyde + phosphate + NADP(+) = N-acetyl-L-glutamyl 5-phosphate + NADPH + H(+)
- ArgD, Acetylornithine aminotransferase (COG4992; EC 2.6.1.11;EC 2.6.1.17): I5Q81_RS01435 (WP_066592757.1, 392 aa)
  N(2)-acetyl-L-ornithine + 2-oxoglutarate = N-acetyl-L-glutamate 5-semialdehyde + L-glutamate; N-succinyl-(2S,6S)-2,6-diaminopimelate + 2-oxoglutarate = (S)-2-succinylamino-6-oxoheptanedioate + L-glutamate
- ArgE, Acetylornithine deacetylase (COG0624; EC 3.5.1.16): I5Q81_RS00770 (WP_066592449.1, 393 aa), I5Q81_RS01095 (WP_236578502.1, 439 aa), I5Q81_RS02065 (WP_066593030.1, 382 aa), I5Q81_RS03150 (WP_066593502.1, 415 aa), I5Q81_RS03840 (WP_066593835.1, 425 aa), I5Q81_RS04350 (WP_066593993.1, 405 aa), I5Q81_RS05600 (WP_236578573.1, 381 aa), I5Q81_RS05750 (WP_066594435.1, 473 aa), I5Q81_RS06035 (WP_066594531.1, 423 aa), I5Q81_RS07590 (WP_236578600.1, 317 aa), I5Q81_RS08335 (WP_066595270.1, 371 aa), I5Q81_RS10750 (WP_066591098.1, 565 aa)
  N(2)-acetyl-L-ornithine + H2O = L-ornithine + acetate
- CarA, Carbamoylphosphate synthase small subunit (COG0505; EC 6.3.5.5): I5Q81_RS03025 (WP_084081613.1, 394 aa)
  hydrogencarbonate + L-glutamine + 2 ATP + H2O = carbamoyl phosphate + L-glutamate + 2 ADP + phosphate + 2 H(+)
- CarB, Carbamoylphosphate synthase large subunit (COG0458; EC 6.3.5.5): I5Q81_RS03015 (WP_066593446.1, 1073 aa)
  hydrogencarbonate + L-glutamine + 2 ATP + H2O = carbamoyl phosphate + L-glutamate + 2 ADP + phosphate + 2 H(+)
- ArgF, Ornithine carbamoyltransferase (COG0078; EC 2.1.3.3): I5Q81_RS03010 (WP_066593437.1, 334 aa)
  carbamoyl phosphate + L-ornithine = L-citrulline + phosphate + H(+)
- ArgG, Argininosuccinate synthase (COG0137; EC 6.3.4.5): I5Q81_RS00840 (WP_066592485.1, 447 aa)
  L-citrulline + L-aspartate + ATP = 2-(N(omega)-L-arginino)succinate + AMP + diphosphate + H(+)
- ArgH, Argininosuccinate lyase (COG0165; EC 4.3.2.1): I5Q81_RS03235 (WP_066593541.1, 476 aa), I5Q81_RS04840 (WP_158212641.1, 486 aa), I5Q81_RS05625 (WP_066594392.1, 504 aa), I5Q81_RS07350 (WP_066594943.1, 499 aa), I5Q81_RS07860 (WP_066595113.1, 492 aa), I5Q81_RS08070 (WP_066595184.1, 476 aa), I5Q81_RS10700 (WP_066591076.1, 502 aa), I5Q81_RS10820 (WP_066591123.1, 503 aa), I5Q81_RS11600 (WP_066591379.1, 465 aa)
  2-(N(omega)-L-arginino)succinate = fumarate + L-arginine
Not found in this genome: ArgD (COG0160)
